Fatty acid biosynthesis in Ureibacillus massiliensis 4400831 = CIP 108448 = CCUG 49529

Class: Lipid metabolism. Proteins placed by automatic annotation (unreviewed entries).

Member: beta-ketoacyl-[acyl-carrier-protein] synthase III (EC 2.3.1.180); branched-chain beta-ketoacyl-[acyl-carrier-protein] synthase (EC 2.3.1.300). Genes: fabH (CD30_10870, A0A0A3JU71)
  malonyl-[ACP] + acetyl-CoA + H(+) = 3-oxobutanoyl-[ACP] + CO2 + CoA [RHEA:12080]
  2-methylpropanoyl-CoA + malonyl-[ACP] + H(+) = 4-methyl-3-oxopentanoyl-[ACP] + CO2 + CoA [RHEA:42268]
  3-methylbutanoyl-CoA + malonyl-[ACP] + H(+) = 5-methyl-3-oxohexanoyl-[ACP] + CO2 + CoA [RHEA:42272]
  (2S)-2-methylbutanoyl-CoA + malonyl-[ACP] + H(+) = (4S)-4-methyl-3-oxohexanoyl-[ACP] + CO2 + CoA [RHEA:42276]
Member: 3-oxoacyl-[acyl-carrier-protein] reductase (EC 1.1.1.100). Genes: CD30_01925 (A0A0A3JA78)
  a (3R)-hydroxyacyl-[ACP] + NADP(+) = a 3-oxoacyl-[ACP] + NADPH + H(+) [RHEA:17397]
Member: beta-ketoacyl-[acyl-carrier-protein] synthase I (EC 2.3.1.41); beta-ketoacyl-[acyl-carrier-protein] synthase II (EC 2.3.1.179). Genes: CD30_10875 (A0A0A3J5W7)
  a fatty acyl-[ACP] + malonyl-[ACP] + H(+) = a 3-oxoacyl-[ACP] + holo-[ACP] + CO2 [RHEA:22836]
  (9Z)-hexadecenoyl-[ACP] + malonyl-[ACP] + H(+) = 3-oxo-(11Z)-octadecenoyl-[ACP] + holo-[ACP] + CO2 [RHEA:55040]
Other members. Genes: CD30_05345 (A0A0A3JWV1), acpP (CD30_01920, A0A0A3JYL8)
